L-arginine biosynthesis in Paracoccus zhejiangensis

Class: Amino-acid biosynthesis. Proteins placed by automatic annotation (unreviewed entries).

Sub-pathway: N(2)-acetyl-L-ornithine from L-glutamate
Step 1 of 4: amino-acid N-acetyltransferase (EC 2.3.1.1); glutamate N-acetyltransferase (EC 2.3.1.35). Genes: argJ (CX676_11465, A0A2H5EZI0)
  L-glutamate + acetyl-CoA = N-acetyl-L-glutamate + CoA + H(+) [RHEA:24292]
  N(2)-acetyl-L-ornithine + L-glutamate = N-acetyl-L-glutamate + L-ornithine [RHEA:15349]
Step 2 of 4: acetylglutamate kinase (EC 2.7.2.8). Genes: argB (CX676_19195, A0A2H5F3A8)
  N-acetyl-L-glutamate + ATP = N-acetyl-L-glutamyl 5-phosphate + ADP [RHEA:14629]
Step 3 of 4: N-acetyl-gamma-glutamyl-phosphate reductase (EC 1.2.1.38). Genes: argC (CX676_13595, A0A2H5F0L8)
  N-acetyl-L-glutamate 5-semialdehyde + phosphate + NADP(+) = N-acetyl-L-glutamyl 5-phosphate + NADPH + H(+) [RHEA:21588]
Step 4 of 4: acetylornithine transaminase (EC 2.6.1.11). Genes: argD (CX676_10560, A0A2H5EZ26)
  N(2)-acetyl-L-ornithine + 2-oxoglutarate = N-acetyl-L-glutamate 5-semialdehyde + L-glutamate [RHEA:18049]

Sub-pathway: carbamoyl phosphate from bicarbonate
Step 1 of 1: carbamoyl-phosphate synthase (glutamine-hydrolyzing) (EC 6.3.5.5). Genes: carA (CX676_06750, A0A2H5EX86)
  hydrogencarbonate + L-glutamine + 2 ATP + H2O = carbamoyl phosphate + L-glutamate + 2 ADP + phosphate + 2 H(+) [RHEA:18633]
  L-glutamine + H2O = L-glutamate + NH4(+) [RHEA:15889]
Step 1 of 1: carbamoyl-phosphate synthase (glutamine-hydrolyzing) (EC 6.3.5.5); carbamoyl-phosphate synthase (ammonia) (EC 6.3.4.16). Genes: carB (CX676_11890, A0A2H5EZR9)
  hydrogencarbonate + L-glutamine + 2 ATP + H2O = carbamoyl phosphate + L-glutamate + 2 ADP + phosphate + 2 H(+) [RHEA:18633]
  hydrogencarbonate + NH4(+) + 2 ATP = carbamoyl phosphate + 2 ADP + phosphate + 2 H(+) [RHEA:18029]

Sub-pathway: L-arginine from L-ornithine and carbamoyl phosphate
Step 2 of 3: argininosuccinate synthase (EC 6.3.4.5). Genes: argG (CX676_10435, A0A2H5EZ12)
  L-citrulline + L-aspartate + ATP = 2-(N(omega)-L-arginino)succinate + AMP + diphosphate + H(+) [RHEA:10932]
Step 3 of 3: argininosuccinate lyase (EC 4.3.2.1). Genes: CX676_09590 (A0A2H5EYK0), argH (CX676_11575, A0A2H5EZJ8)
  2-(N(omega)-L-arginino)succinate = fumarate + L-arginine [RHEA:24020]
